A KEGG organism pathway
Organism: Streptomyces liangshanensis (Prokaryotes > Bacteria > Actinomycetota > Streptomyces)
The steps and any description are KEGG's general ones. This genome's genes are matched to them by orthology.

Reaction sequence 1 (genes listed for only part of it):
1. Pyruvate => (R)-2-Methylmalate. Reaction R07399. No gene is listed for this step.
2. (R)-2-Methylmalate <=> 2-Methylmaleate. (R)-2-Methylmalate <=> 2-Methylmaleate + H2O (R03896, EC 4.2.1.35). Catalysed by 3-isopropylmalate/(R)-2-methylmalate dehydratase large subunit: leuC (HA039_09255); 3-isopropylmalate/(R)-2-methylmalate dehydratase small subunit: leuD (HA039_09250).
3. 2-Methylmaleate <=> D-erythro-3-Methylmalate. 2-Methylmaleate + H2O <=> D-erythro-3-Methylmalate (R03898, EC 4.2.1.35). Catalysed by 3-isopropylmalate/(R)-2-methylmalate dehydratase large subunit: leuC; 3-isopropylmalate/(R)-2-methylmalate dehydratase small subunit: leuD.
4. D-erythro-3-Methylmalate <=> 2-Oxobutanoate. 2-Oxobutanoate + CO2 + NADH + H+ <=> D-erythro-3-Methylmalate + NAD+ (R00994, EC 1.1.1.85). Catalysed by 3-isopropylmalate dehydrogenase: HA039_09410.

Further reactions:
* Pyruvate => Parapyruvate. Parapyruvate <=> 2 Pyruvate (R00008, EC 4.1.3.17). Catalysed by 4-hydroxy-4-methyl-2-oxoglutarate aldolase: HA039_03815.
* Pyruvate => (S)-2-Acetolactate. (S)-2-Acetolactate + CO2 <=> 2 Pyruvate (R00226, EC 2.2.1.6). Catalysed by acetolactate synthase I/II/III large subunit: HA039_09455, HA039_22815, HA039_02675; acetolactate synthase I/III small subunit: ilvN (HA039_09450), ilvN (HA039_02680).
* L-threo-3-Methylaspartate <=> L-Glutamate (R00262, EC 5.4.99.1). Catalysed by methylaspartate mutase sigma subunit: HA039_02610; methylaspartate mutase epsilon subunit: HA039_02615.
* Itaconate <=> Itaconyl-CoA. ATP + Itaconate + CoA <=> ADP + Orthophosphate + Itaconyl-CoA (R02404, EC 6.2.1.5). Catalysed by succinyl-CoA synthetase alpha subunit: sucD (HA039_12790), sucD (HA039_04900); succinyl-CoA synthetase beta subunit: sucC (HA039_12795), sucC (HA039_04905).

Compounds on the reference map, across all species:
Pyruvate; Acetyl-CoA; L-Glutamate; 2-Oxoglutarate; Acetate; Glyoxylate; Propanoyl-CoA; 2-Oxobutanoate; cis-Aconitate; Itaconate; Itaconyl-CoA; 4-Methylene-L-glutamate; (R)-Acetoin; (3S)-Citramalyl-CoA; 4-Methylene-L-glutamine; Mesaconate; 2-Methylmaleate; trans-Aconitate; (R)-2-Methylmalate; (S)-2-Methylmalate; 2-Hydroxyglutarate; Propanoyl phosphate; L-threo-3-Methylaspartate; (S)-2-Acetolactate; L-erythro-3-Methylmalyl-CoA; 2-Methylfumaryl-CoA; L-threo-3-Methylmalate; Methyloxaloacetate; D-threo-3-Methylmalate; D-erythro-3-Methylmalate; Parapyruvate; 4-Hydroxy-4-methylglutamate; 4-Methylene-2-oxoglutarate; 4-Methyl-L-glutamate; 2-Hydroxyparaconate

This pathway is C5-Branched dibasic acid metabolism - Streptomyces liangshanensis.
KEGG pathway slia00660
Class: Metabolism > Carbohydrate metabolism

Related pathways:
* Glycolysis / Gluconeogenesis; Citrate cycle (TCA cycle); Alanine, aspartate and glutamate metabolism; Valine, leucine and isoleucine biosynthesis; Pyruvate metabolism; Propanoate metabolism; Nicotinate and nicotinamide metabolism
